pentose phosphate pathway (oxidative branch) I

Organism: Tarenaya hassleriana
Source: SpiderflowerCyc enzyme list, placed on PMN pathways by enzyme name (computationally predicted pathway/genome database)

Reactions in order:
1. D-glucopyranose 6-phosphate + NADP+ => 6-phospho D-glucono-1,5-lactone + NADPH + H+ (EC 1.1.1.49; GLU6PDEHYDROG-RXN)
   enzyme: NADP+-dependent glucose-6-phosphate dehydrogenase, encoded by LOC104816851, LOC104823966, LOC104826627, LOC104805343, LOC104807406, LOC104810210, LOC104825343
2. 6-phospho D-glucono-1,5-lactone + H2O => H+ + D-gluconate 6-phosphate (EC 3.1.1.31; 6PGLUCONOLACT-RXN)
   enzyme: 6-phosphogluconolactonase, encoded by LOC104814946, LOC104803337, LOC104805205
3. D-gluconate 6-phosphate + NADP+ => D-ribulose 5-phosphate + CO2 + NADPH (EC 1.1.1.44; RXN-9952)
   enzyme: 6-phosphogluconate dehydrogenase, decarboxylating, encoded by LOC104817722, LOC104820969, LOC104827148, LOC104809348

Genes (14): LOC104816851, LOC104823966, LOC104826627, LOC104805343, LOC104807406, LOC104810210, LOC104825343, LOC104814946, LOC104803337, LOC104805205, LOC104817722, LOC104820969, LOC104827148, LOC104809348

Identifier: OXIDATIVEPENT-PWY
Pathway class: Pentose Phosphate Pathways
Part of: pentose phosphate pathway
Linked pathways: D-ribulose 5-phosphate -> pentose phosphate pathway (non-oxidative branch); D-gluconate 6-phosphate -> Entner-Doudoroff shunt
Evidence in the reference record: experimental

Summary (from the reference record of this pathway):
General Information: The pentose phosphate pathway is an alternative way of oxidizing glucose. This oxidation is coupled with NADPH synthesis. The pathway has two primary reaction sequences: the pentose phosphate pathway (oxidative branch) I and the pentose phosphate pathway (non-oxidative branch). In the former (the branch represented here), β-D-glucose 6-phosphate is oxidized to D-ribulose 5-phosphate; this step is the source of reducing equivalents for biosynthesis reactions in the shape of NADPH. The subsequent non-oxidative portion represents a series of transaldolase and transketolase reactions, in which D-ribulose 5-phosphate is converted into β-D-fructofuranose 6-phosphate and D-glyceraldehyde 3-phosphate. As a result this pathway is a source of reducing power and is also important for the conversion of hexoses to pentoses. This pathway is usually understood to be cytosolic. However, it was shown in spinach that the complete set of pentose phosphate pathway enzymes could be found in the chloroplasts of leaf cells, whereas only enzymes covering the first two steps of the pathway could be found in the cytosol [PMID 12228497].
